Pathway: Glycerolipid metabolism - Marinobacterium aestuarii
KEGG pathway mars00561
Organism: Marinobacterium aestuarii (Prokaryotes > Bacteria > other Gammaproteobacteria > Marinobacterium)
Derived from the reference map by orthology, which does not show that the pathway is active here.
Class: Metabolism > Lipid metabolism

## Reactions
sn-Glycerol 3-phosphate => 1-Acyl-sn-glycerol 3-phosphate. sn-Glycerol 3-phosphate + Acyl-CoA <=> 1-Acyl-sn-glycerol 3-phosphate + CoA (R00851, EC 2.3.1.15). Catalysed by glycerol-3-phosphate O-acyltransferase: A8C75_05590.
1-Acyl-sn-glycerol 3-phosphate => Phosphatidate. Phosphatidate + CoA <=> 1-Acyl-sn-glycerol 3-phosphate + Acyl-CoA (R02241, EC 2.3.1.51). Catalysed by 1-acyl-sn-glycerol-3-phosphate acyltransferase: A8C75_21095.
Glycerol => sn-Glycerol 3-phosphate. ATP + Glycerol <=> ADP + sn-Glycerol 3-phosphate (R00847, EC 2.7.1.30). Catalysed by glycerol kinase: A8C75_06990.
Acyl phosphate + sn-Glycerol 3-phosphate => 1-Acyl-sn-glycerol 3-phosphate. Acyl phosphate + sn-Glycerol 3-phosphate <=> 1-Acyl-sn-glycerol 3-phosphate + Orthophosphate (R12241, EC 2.3.1.275). Catalysed by acyl phosphate:glycerol-3-phosphate acyltransferase: A8C75_04475.
1,2-Diacyl-sn-glycerol => Phosphatidate. ATP + 1,2-Diacyl-sn-glycerol <=> ADP + Phosphatidate (R02240, EC 2.7.1.107). Catalysed by diacylglycerol kinase (ATP): A8C75_07235.
D-Glyceraldehyde <=> D-Glycerate. D-Glyceraldehyde + NAD+ + H2O <=> D-Glycerate + NADH + H+ (R01752, EC 1.2.1.3). Catalysed by aldehyde dehydrogenase (NAD+): A8C75_00670, A8C75_11505, A8C75_18000.
D-Glycerate => 3-Phospho-D-glycerate. ATP + D-Glycerate <=> ADP + 3-Phospho-D-glycerate (R01514, EC 2.7.1.31). Catalysed by D-glycerate 3-kinase: A8C75_18375.
D-Glycerate => 2-Phospho-D-glycerate. D-Glycerate + ATP <=> 2-Phospho-D-glycerate + ADP (R08572, EC 2.7.1.165). Catalysed by glycerate 2-kinase: A8C75_16245.
Acyl-[acyl-carrier protein] => Acyl phosphate. Acyl-[acyl-carrier protein] + Orthophosphate <=> Acyl phosphate + Acyl-carrier protein (R12240, EC 2.3.1.274). Catalysed by phosphate acyltransferase: A8C75_09330.

## Compounds on the reference map, across all species
UDP-glucose; Acyl-CoA; sn-Glycerol 3-phosphate; D-Glucose 1-phosphate; Glycerone phosphate; Glycerol; Fatty acid; Acyl-[acyl-carrier protein]; Glycerone; 3-Phospho-D-glycerate; D-Glycerate; Phosphatidate; Triacylglycerol; D-Glyceraldehyde; 2-Phospho-D-glycerate; 1,2-Diacyl-sn-glycerol; 1-Acyl-sn-glycerol 3-phosphate; 3-Hydroxypropanal; 1-Acylglycerol; Acyl phosphate; Propane-1,3-diol; 1,2-Diacyl-3-beta-D-galactosyl-sn-glycerol; 3-D-Glucosyl-1,2-diacylglycerol; 2-Acyl-3-O-(beta-D-galactosyl)-sn-glycerol; 1,2-Diacyl-3-[3-(alpha-D-N-acetylneuraminyl)-beta-D-galactosyl]-sn-glycerol; 3-beta-D-Galactosyl-sn-glycerol; Digalactosyl-diacylglycerol; Acyl1-monogalactosyl-diacylglycerol; Diglucosyldiacylglycerol; Glycerophosphoglycoglycerolipid; Lipoteichoic acid; 1,2-Diacyl-3-alpha-D-glucosyl-sn-glycerol; alpha-Kojibiosyldiacylglycerol; UDP-6-sulfoquinovose; Sulfoquinovosyldiacylglycerol; Glycerophosphoglycoglycerolipid; Lipoteichoic acid; 1,2-Diacyl-3-O-[beta-D-galactosyl-(1->6)-beta-D-galactosyl]-sn-glycerol

## Related pathways
Glycolysis / Gluconeogenesis; Fatty acid degradation; Glycerophospholipid metabolism
